Other glycan degradation - Anolis carolinensis (green anole)
KEGG pathway acs00511
Organism: Anolis carolinensis (green anole) (Eukaryotes > Animals > Reptiles > Squamata)
Projected from a reference pathway through KEGG orthologs, so not all of it need apply to this organism.
Class: Metabolism > Glycan biosynthesis and metabolism

[Genes]
neu1 (100553632): sialidase-1 [K01186; EC 3.2.1.18]
man2c1 (103282811): mannosidase alpha class 2C member 1 [K01191; EC 3.2.1.24]
gba (100559171): glucosylceramidase [K01201; EC 3.2.1.45]
100559819: glucosylceramidase [K01201; EC 3.2.1.45]
fuca2 (100561871): fucosidase, alpha-L- 2, plasma [K01206; EC 3.2.1.51]
fuca1 (100564026): fucosidase, alpha-L- 1, tissue [K01206; EC 3.2.1.51]
engase (100563201): mannosyl-glycoprotein endo-beta-N-acetylglucosaminidase [K01227; EC 3.2.1.96]
aga (100565704): N4-(beta-N-acetylglucosaminyl)-L-asparaginase [K01444; EC 3.5.1.26]
103279484: N4-(beta-N-acetylglucosaminyl)-L-asparaginase [K01444; EC 3.5.1.26]
glb1 (100557584): galactosidase beta 1 [K12309; EC 3.2.1.23]
man2b1 (100557773): lysosomal alpha-mannosidase [K12311; EC 3.2.1.24]
100557588: sialidase-3 [K12357; EC 3.2.1.18]
100557978: sialidase-3 [K12357; EC 3.2.1.18]
neu4 (100560635): neuraminidase 4 [K12357; EC 3.2.1.18]
hexb (100567843): hexosaminidase subunit beta [K12373; EC 3.2.1.52]
hexa (100568210): hexosaminidase subunit alpha [K12373; EC 3.2.1.52]
hexd (100558003): hexosaminidase [K14459; EC 3.2.1.52]
103281480: hexosaminidase [K14459; EC 3.2.1.52]
gba2 (100557650): non-lysosomal glucosylceramidase [K17108; EC 3.2.1.45]
